Pentose phosphate pathway in Promicromonospora sukumoe

Class: Carbohydrate degradation. Proteins placed by automatic annotation (unreviewed entries).

Sub-pathway: D-glyceraldehyde 3-phosphate and beta-D-fructose 6-phosphate from D-ribose 5-phosphate and D-xylulose 5-phosphate (non-oxidative stage)
Step 2 of 3: transaldolase (EC 2.2.1.2). Genes: tal (FHX71_002550, A0A7W3J969)
  D-sedoheptulose 7-phosphate + D-glyceraldehyde 3-phosphate = D-erythrose 4-phosphate + beta-D-fructose 6-phosphate [RHEA:17053]

Sub-pathway: D-ribulose 5-phosphate from D-glucose 6-phosphate (oxidative stage)
Step 1 of 3: glucose-6-phosphate dehydrogenase (NADP(+)) (EC 1.1.1.49); glucose-6-phosphate dehydrogenase [NAD(P)(+)] (EC 1.1.1.363). Genes: zwf (FHX71_002551, A0A7W3J9F1)
  D-glucose 6-phosphate + NADP(+) = 6-phospho-D-glucono-1,5-lactone + NADPH + H(+) [RHEA:15841]
Step 2 of 3: 6-phosphogluconolactonase (EC 3.1.1.31). Genes: pgl (FHX71_002553, A0A7W3J964)
  6-phospho-D-glucono-1,5-lactone + H2O = 6-phospho-D-gluconate + H(+) [RHEA:12556]
Step 3 of 3: phosphogluconate dehydrogenase (NADP(+)-dependent, decarboxylating) (EC 1.1.1.44). Genes: FHX71_002771 (A0A7W3PER7)
  6-phospho-D-gluconate + NADP(+) = D-ribulose 5-phosphate + CO2 + NADPH [RHEA:10116]
